Escherichia coli GZ04-0086
==========================

Carbohydrate-active enzymes of this genome, by CAZy family (locus or protein name [GenBank protein]).
Taxonomy ID: 562
Lineage: cellular organisms; Bacteria; Pseudomonadati; Pseudomonadota; Gammaproteobacteria; Enterobacterales; Enterobacteriaceae; Escherichia
Glycoside Hydrolases (GH) in 52 proteins; GlycosylTransferases (GT) in 44 proteins; Carbohydrate Esterases (CE) in 7 proteins; Carbohydrate-Binding Modules (CBM) in 8 proteins

GH1
  E3B71_15265 [QEE89735.1]
  E3B71_09880 [QEE88754.1]
  E3B71_10940 [QEE88941.1]
GH2
  E3B71_04165 (UidA) [QEE87741.1]
  E3B71_11940 (EbgA) [QEE89123.1]
  E3B71_20905 [QEE90719.1]
GH3
  E3B71_01220 (NagZ) [QEE87222.1]
  E3B71_06895 (BglX) [QEE88208.1]
GH4
  E3B71_17295 (MelA) [QEE90091.1]
  E3B71_04765 [QEE87851.1]
GH8
  E3B71_14220 (BcsZ) (fragment) [QEE89552.1]
GH13
  E3B71_02550 [QEE87455.1]
  E3B71_05755 (AmyA) [QEE88036.1]
  E3B71_14440 (MalS) [QEE89591.1]
  E3B71_17935 (TreC) [QEE90210.1]
GH23
  E3B71_18965 (SltY) [QEE90373.1]
  E3B71_09240 (MltF) [QEE88645.1]
  E3B71_01560 (EmtA) [QEE87287.1]
  E3B71_11315 (MltC) [QEE91312.1]
GH23+CBM50+CBM50
  E3B71_20085 (MltD) [QEE90576.1]
GH24
  E3B71_03780 [QEE87671.1]
  E3B71_07330 [QEE88289.1]
  E3B71_02095 [QEE87372.1]
  E3B71_20525 [QEE90655.1]
GH25
  E3B71_06745 [QEE88179.1]
GH31
  E3B71_14890 (YicI) [QEE89674.1]
  E3B71_16055 (YihQ) [QEE89868.1]
GH32
  E3B71_08290 [QEE88472.1]
GH37
  E3B71_01580 [QEE87291.1]
  E3B71_14150 (TreF) [QEE89540.1]
GH38
  E3B71_22800 (MngB) [QEE91044.1]
GH39
  E3B71_06495 [QEE88140.1]
GH63
  E3B71_11960 [QEE89126.1]
GH65
  E3B71_02585 (YcjT) [QEE87462.1]
GH73
  E3B71_01095 (FlgJ) [QEE87197.1]
GH77
  E3B71_13630 (MalQ) [QEE89443.1]
GH102
  E3B71_10360 (MltA) [QEE88846.1]
GH103
  E3B71_09805 (MltB) [QEE88739.1]
GH104
  E3B71_00075 [QEE87005.1]
GH186
  E3B71_00930 (MdoG) [QEE87165.1]
  E3B71_02970 [QEE87531.1]
GHnc
  E3B71_10720 [QEE88908.1]
  E3B71_14435 [QEE89590.1]
  E3B71_24435 [QEE91523.1]
  E3B71_24985 [QEE91613.1]
  E3B71_25345 [QEE91684.1]
  E3B71_01170 (YceG) [QEE87212.1]
GT2
  E3B71_00805 (PgaC) [QEE87143.1]
  E3B71_07755 (ArnC) [QEE88368.1]
  E3B71_14230 (BcsA) [QEE89554.1]
  E3B71_14690 (WaaH) [QEE89636.1]
  E3B71_20995 [QEE90735.1]
  E3B71_06505 [QEE88141.1]
  E3B71_00935 (MdoH) [QEE87166.1]
  E3B71_25655 [QEE91736.1]
GT4
  E3B71_14750 (WaaB) [QEE89648.1]
  E3B71_14765 (RfaG) [QEE89651.1]
  E3B71_21955 [QEE90905.1]
  E3B71_06420 [QEE88133.1]
  E3B71_21935 [QEE90902.1]
  E3B71_06510 [QEE88142.1]
  E3B71_14725 [QEE89643.1]
  E3B71_21950 [QEE91394.1]
GT4+GT4
  E3B71_06430 (WbdA) [QEE88134.1]
GT5
  E3B71_13690 (GlgA) [QEE89454.1]
GT8
  E3B71_14755 [QEE89649.1]
  E3B71_14740 (RfaJ) [QEE89646.1]
  E3B71_14745 (WaaO) [QEE89647.1]
GT9
  E3B71_14715 (RfaC) [QEE89641.1]
  E3B71_14710 (RfaF) [QEE89640.1]
  E3B71_14770 (RfaQ) [QEE89652.1]
GT19
  E3B71_19935 (LpxB) [QEE90552.1]
GT20
  E3B71_05590 (OtsA) [QEE88008.1]
GT26
  E3B71_15635 (RffM) [QEE89797.1]
GT28
  E3B71_19495 (MurG) [QEE90470.1]
GT30
  E3B71_14775 [QEE89653.1]
GT35
  E3B71_13635 (MalP) [QEE89444.1]
  E3B71_13685 [QEE89453.1]
GT51
  E3B71_13520 (MrcA) [QEE89421.1]
  E3B71_12605 (MtgA) [QEE89249.1]
  E3B71_19765 (MrcB) [QEE90519.1]
  E3B71_09045 (PbpC) [QEE88607.1]
GT56
  E3B71_15625 (RffT) [QEE89795.1]
GT73
  E3B71_14730 (WaaZ) [QEE89644.1]
GT83
  E3B71_07770 (ArnT) [QEE88371.1]
GT119
  E3B71_22300 (MrdB) [QEE90965.1]
  E3B71_19490 (FtsW) [QEE90469.1]
GT120
  E3B71_15630 (WzyE) [QEE89796.1]
GT121
  E3B71_14720 (RfaL) [QEE89642.1]
GTnc
  E3B71_21860 (NrfB) [QEE90890.1]
GTnc+GTnc
  E3B71_21975 [QEE90906.1]
CE4+GH153
  E3B71_00810 (PgaB) [QEE87144.1]
CE8
  E3B71_23015 [QEE91077.1]
CE9
  E3B71_12230 (NagA) [QEE89178.1]
  E3B71_22500 (NagA) [QEE90995.1]
CE11
  E3B71_19525 (LpxC) [QEE90476.1]
CEnc
  E3B71_18575 [QEE90306.1]
  E3B71_04760 (ChbG) [QEE87850.1]
CBM5+CBM5+CBM5+CBM5+CBM5+GH18
  E3B71_13225 (ChiA) [QEE89363.1]
CBM34+GH13
  E3B71_21185 (MalZ) [QEE90765.1]
CBM48+GH13
  E3B71_13705 (GlgB) [QEE89457.1]
  E3B71_13700 (GlgX) [QEE89456.1]
CBM50
  E3B71_09630 (KbP) [QEE88709.1]
  E3B71_10035 (NlpD) [QEE88784.1]
  E3B71_05395 (MepM) [QEE87971.1]